Ubiquitin mediated proteolysis - Phyllostomus discolor (pale spear-nosed bat)
KEGG pathway pdic04120
Organism: Phyllostomus discolor (pale spear-nosed bat) (Eukaryotes > Animals > Mammals > Chiroptera)
Derived from the reference map by orthology, which does not show that the pathway is active here.
Class: Genetic Information Processing > Folding, sorting and degradation

Protein ubiquitination plays an important role in eukaryotic cellular processes. It mainly functions as a signal for 26S proteasome dependent protein degradation. The addition of ubiquitin to proteins being degraded is performed by a reaction cascade consisting of three enzymes, named E1 (ubiquitin activating enzyme), E2 (ubiquitin conjugating enzyme), and E3 (ubiquitin ligase). Each E3 has specificity to its substrate, or proteins to be targeted by ubiquitination. Many E3s are discovered in eukaryotes and they are classified into four types: HECT type, U-box type, single RING-finger type, and multi-subunit RING-finger type. Multi-subunit RING-finger E3s are exemplified by cullin-Rbx E3s and APC/C. They consist of a RING-finger-containing subunit (RBX1 or RBX2) that functions to bind E2s, a scaffold-like cullin molecule, adaptor proteins, and a target recognizing subunit that binds substrates.

## Genes
- UBB (114515031): polyubiquitin-B isoform X2 [K08770]
- UBC (114510445): polyubiquitin-C [K08770]
- 114512124: ubiquitin-60S ribosomal protein L40-like [K02927]
- 114496160: ubiquitin-like [K02927]
- UBA52 (114502682): ubiquitin-60S ribosomal protein L40 [K02927]
- 114499520: LOW QUALITY PROTEIN: uncharacterized protein LOC114499520 [K02927]
- 114513188: ubiquitin-60S ribosomal protein L40-like [K02927]
- 114497783: ubiquitin-like [K02977]
- RPS27A (114499254): ubiquitin-40S ribosomal protein S27a [K02977]
- UBA1 (114504530): ubiquitin-like modifier-activating enzyme 1 [K03178; EC 6.2.1.45]
- SAE1 (114510989): SUMO-activating enzyme subunit 1 isoform X2 [K10684; EC 6.2.1.45]
- UBA2 (114510900): SUMO-activating enzyme subunit 2 [K10685; EC 6.2.1.45]
- UBA3 (114501565): LOW QUALITY PROTEIN: NEDD8-activating enzyme E1 catalytic subunit [K10686; EC 6.2.1.64]
- UBA7 (114501402): ubiquitin-like modifier-activating enzyme 7 isoform X1 [K10698; EC 6.2.1.45]
- UBA6 (114491750): ubiquitin-like modifier-activating enzyme 6 [K10699; EC 6.2.1.45]
- UBE2A (114504703): ubiquitin-conjugating enzyme E2 A [K10573; EC 2.3.2.23]
- UBE2B (114509520): ubiquitin-conjugating enzyme E2 B [K10574; EC 2.3.2.23]
- 114510364: ubiquitin-conjugating enzyme E2 C-like [K06688; EC 2.3.2.23]
- 114493443: ubiquitin-conjugating enzyme E2 C-like [K06688; EC 2.3.2.23]
- UBE2C (114506741): ubiquitin-conjugating enzyme E2 C [K06688; EC 2.3.2.23]
- UBE2D1 (114496516): ubiquitin-conjugating enzyme E2 D1 isoform X1 [K06689; EC 2.3.2.23]
- UBE2D4 (114490239): ubiquitin-conjugating enzyme E2 D4 isoform X3 [K06689; EC 2.3.2.23]
- UBE2D3 (114491755): LOW QUALITY PROTEIN: ubiquitin-conjugating enzyme E2 D3 [K06689; EC 2.3.2.23]
- 114504753: ubiquitin-conjugating enzyme E2-17 kDa-like [K06689; EC 2.3.2.23]
- 114504766: ubiquitin-conjugating enzyme E2-17 kDa-like [K06689; EC 2.3.2.23]
- 114504788: ubiquitin-conjugating enzyme E2 D2-like [K06689; EC 2.3.2.23]
- 114505198: ubiquitin-conjugating enzyme E2 2-like [K06689; EC 2.3.2.23]
- 114505202: ubiquitin-conjugating enzyme E2 D3-like isoform X1 [K06689; EC 2.3.2.23]
- 114505237: ubiquitin-conjugating enzyme E2 D3-like isoform X1 [K06689; EC 2.3.2.23]
- 114505261: ubiquitin-conjugating enzyme E2 D3-like [K06689; EC 2.3.2.23]
- 114505269: ubiquitin-conjugating enzyme E2-17 kDa-like [K06689; EC 2.3.2.23]
- 114505290: ubiquitin-conjugating enzyme E2 2-like isoform X1 [K06689; EC 2.3.2.23]
- 114505295: ubiquitin-conjugating enzyme E2 D3-like [K06689; EC 2.3.2.23]
- UBE2D2 (114509111): ubiquitin-conjugating enzyme E2 D2 [K06689; EC 2.3.2.23]
- UBE2E3 (114494107): ubiquitin-conjugating enzyme E2 E3 [K20217; EC 2.3.2.23]
- UBE2E1 (114501533): LOW QUALITY PROTEIN: ubiquitin-conjugating enzyme E2 E1 [K20217; EC 2.3.2.23]
- 114501818: ubiquitin-conjugating enzyme E2 E2 [K20217; EC 2.3.2.23]
- UBE2F (114494741): NEDD8-conjugating enzyme UBE2F isoform X1 [K10687; EC 2.3.2.34]
- UBE2G1 (114514969): ubiquitin-conjugating enzyme E2 G1 [K10575; EC 2.3.2.23]
- UBE2G2 (114490571): ubiquitin-conjugating enzyme E2 G2 isoform X2 [K04555; EC 2.3.2.23]
- UBE2H (114507529): ubiquitin-conjugating enzyme E2 H isoform X1 [K10576; EC 2.3.2.23]
- 114495109: LOW QUALITY PROTEIN: SUMO-conjugating enzyme UBC9-like [K10577]
- UBE2I (114498189): SUMO-conjugating enzyme UBC9 [K10577]
- UBE2J1 (114494308): ubiquitin-conjugating enzyme E2 J1 isoform X2 [K10578; EC 2.3.2.23]
- UBE2J2 (114496560): ubiquitin-conjugating enzyme E2 J2 [K04554; EC 2.3.2.23]
- UBE2K (114492997): ubiquitin-conjugating enzyme E2 K isoform X1 [K04649; EC 2.3.2.23]
- UBE2L3 (114509302): ubiquitin-conjugating enzyme E2 L3 isoform X1 [K04552; EC 2.3.2.23]
- 114490924: ubiquitin-conjugating enzyme E2 L3-like [K04552; EC 2.3.2.23]
- 114492528: ubiquitin-conjugating enzyme E2 L3-like [K04552; EC 2.3.2.23]
- UBE2L6 (114500835): ubiquitin/ISG15-conjugating enzyme E2 L6 [K04553; EC 2.3.2.23]
- UBE2M (114511699): NEDD8-conjugating enzyme Ubc12 [K10579; EC 2.3.2.34]
- 114497384: ubiquitin-conjugating enzyme E2 N [K10580; EC 2.3.2.23]
- UBE2N (114512763): ubiquitin-conjugating enzyme E2 N [K10580; EC 2.3.2.23]
- 114501925: ubiquitin-conjugating enzyme E2 N-like [K10580; EC 2.3.2.23]
- UBE2O (114503034): (E3-independent) E2 ubiquitin-conjugating enzyme [K10581; EC 2.3.2.24]
- UBE2Q2 (114488550): ubiquitin-conjugating enzyme E2 Q2 isoform X2 [K10582; EC 2.3.2.23]
- UBE2Q1 (114488863): ubiquitin-conjugating enzyme E2 Q1 isoform X2 [K10582; EC 2.3.2.23]
- UBE2QL1 (114511990): ubiquitin-conjugating enzyme E2Q-like protein 1 [K10582; EC 2.3.2.23]
- UBE2R2 (114496388): ubiquitin-conjugating enzyme E2 R2 isoform X1 [K02207; EC 2.3.2.23]
- CDC34 (114503438): ubiquitin-conjugating enzyme E2 R1 isoform X1 [K02207; EC 2.3.2.23]
- UBE2S (114510940): ubiquitin-conjugating enzyme E2 S [K10583; EC 2.3.2.23]
- UBE2U (114496963): LOW QUALITY PROTEIN: ubiquitin-conjugating enzyme E2 U [K10584; EC 2.3.2.23]
- UBE2W (114501297): ubiquitin-conjugating enzyme E2 W isoform X3 [K10688; EC 2.3.2.23, 2.3.2.25]
- UBE2Z (114503992): ubiquitin-conjugating enzyme E2 Z [K10585; EC 2.3.2.23]
- BIRC6 (114498432): baculoviral IAP repeat-containing protein 6 isoform X1 [K10586; EC 2.3.2.23]
- UBE3A (114489794): ubiquitin-protein ligase E3A [K10587; EC 2.3.2.26]
- UBE3B (114509206): ubiquitin-protein ligase E3B isoform X2 [K10588; EC 2.3.2.26]
- UBE3C (114507708): LOW QUALITY PROTEIN: ubiquitin-protein ligase E3C [K10589; EC 2.3.2.26]
- SMURF2 (114502376): E3 ubiquitin-protein ligase SMURF2 isoform X2 [K04678; EC 2.3.2.26]
- SMURF1 (114509284): E3 ubiquitin-protein ligase SMURF1 isoform X1 [K04678; EC 2.3.2.26]
- ITCH (114506905): E3 ubiquitin-protein ligase Itchy homolog isoform X1 [K05632; EC 2.3.2.26]
- WWP1 (114501274): NEDD4-like E3 ubiquitin-protein ligase WWP1 isoform X3 [K05633; EC 2.3.2.26]
- WWP2 (114515494): NEDD4-like E3 ubiquitin-protein ligase WWP2 isoform X1 [K05630; EC 2.3.2.26]
- TRIP12 (114493815): E3 ubiquitin-protein ligase TRIP12 isoform X1 [K10590; EC 2.3.2.26]
- NEDD4 (114492503): E3 ubiquitin-protein ligase NEDD4 isoform X1 [K10591; EC 2.3.2.26]
- NEDD4L (114506304): E3 ubiquitin-protein ligase NEDD4-like isoform X14 [K13305; EC 2.3.2.26]
- HUWE1 (114504763): E3 ubiquitin-protein ligase HUWE1 isoform X1 [K10592; EC 2.3.2.26]
- UBR5 (114514411): E3 ubiquitin-protein ligase UBR5 isoform X3 [K10593; EC 2.3.2.26]
- HERC1 (114492811): probable E3 ubiquitin-protein ligase HERC1 isoform X1 [K10594; EC 2.3.2.26]
- HERC2 (114489804): E3 ubiquitin-protein ligase HERC2 isoform X1 [K10595; EC 2.3.2.26]
- HERC3 (114491381): probable E3 ubiquitin-protein ligase HERC3 isoform X1 [K10614; EC 2.3.2.26]
- HERC4 (114498118): probable E3 ubiquitin-protein ligase HERC4 isoform X1 [K10615; EC 2.3.2.26]
- UBE4A (114500577): ubiquitin conjugation factor E4 A isoform X1 [K10596; EC 2.3.2.27]
- UBE4B (114496851): ubiquitin conjugation factor E4 B isoform X1 [K10597; EC 2.3.2.27]
- STUB1 (114494788): E3 ubiquitin-protein ligase CHIP [K09561; EC 2.3.2.27]
- PPIL2 (114509851): RING-type E3 ubiquitin-protein ligase PPIL2 isoform X4 [K10598; EC 5.2.1.8]
- PRPF19 (114499968): pre-mRNA-processing factor 19 [K10599; EC 2.3.2.27]
- UBOX5 (114506359): RING finger protein 37 isoform X1 [K10600; EC 2.3.2.27]
- MDM2 (114513642): E3 ubiquitin-protein ligase Mdm2 isoform X1 [K06643; EC 2.3.2.27]
- CBL (114499969): E3 ubiquitin-protein ligase CBL isoform X1 [K04707; EC 2.3.2.27]
- CBLB (114489417): E3 ubiquitin-protein ligase CBL-B isoform X1 [K22517; EC 2.3.2.27]
- CBLC (114511452): E3 ubiquitin-protein ligase CBL-C isoform X1 [K22518; EC 2.3.2.27]
- PRKN (114490084): E3 ubiquitin-protein ligase parkin [K04556; EC 2.3.2.31]
- SIAH1 (114488135): E3 ubiquitin-protein ligase SIAH1 isoform X1 [K04506; EC 2.3.2.27]
- PML (114493028): protein PML isoform X1 [K10054; EC 2.3.2.-]
- TRAF6 (114500758): TNF receptor-associated factor 6 [K03175; EC 2.3.2.27]
- MAP3K1 (114512339): mitogen-activated protein kinase kinase kinase 1 [K04416; EC 2.7.11.25]
- COP1 (114512138): E3 ubiquitin-protein ligase COP1 isoform X1 [K10143; EC 2.3.2.27]
- RCHY1 (114492248): RING finger and CHY zinc finger domain-containing protein 1 isoform X1 [K10144; EC 2.3.2.27]
- BIRC2 (114498544): baculoviral IAP repeat-containing protein 2 [K16060]
- BIRC3 (114500581): baculoviral IAP repeat-containing protein 3 [K16060]
- XIAP (114504538): E3 ubiquitin-protein ligase XIAP [K04725; EC 2.3.2.27]
- BIRC7 (114506156): baculoviral IAP repeat-containing protein 7 isoform X1 [K16061]
- PIAS1 (114493041): E3 SUMO-protein ligase PIAS1 isoform X2 [K04706; EC 2.3.2.-]
- PIAS2 (114506232): E3 SUMO-protein ligase PIAS2 isoform X2 [K16063; EC 2.3.2.-]
- PIAS3 (114488802): E3 SUMO-protein ligase PIAS3 isoform X1 [K16064; EC 2.3.2.-]
- PIAS4 (114502266): E3 SUMO-protein ligase PIAS4 isoform X1 [K16065; EC 2.3.2.27]
- SYVN1 (114499322): E3 ubiquitin-protein ligase synoviolin isoform X3 [K10601; EC 2.3.2.27]
- NHLRC1 (114497227): E3 ubiquitin-protein ligase NHLRC1 [K10602; EC 2.3.2.27]
- AIRE (114491147): autoimmune regulator [K10603]
- MGRN1 (114497804): E3 ubiquitin-protein ligase MGRN1 isoform X1 [K10604; EC 2.3.2.27]
- BRCA1 (114502888): breast cancer type 1 susceptibility protein isoform X2 [K10605; EC 2.3.2.27]
- FANCL (114499281): E3 ubiquitin-protein ligase FANCL isoform X2 [K10606; EC 2.3.2.27]
- MID1 (114504633): E3 ubiquitin-protein ligase Midline-1 isoform X1 [K08285; EC 2.3.2.27]
- TRIM32 (114494186): E3 ubiquitin-protein ligase TRIM32 [K10607; EC 2.3.2.27]
- TRIM37 (114502590): E3 ubiquitin-protein ligase TRIM37 isoform X1 [K10608; EC 2.3.2.27]
- RBX1 (114513192): E3 ubiquitin-protein ligase RBX1 [K03868; EC 2.3.2.32]
- CUL1 (114508034): cullin-1 [K03347]
- SKP1 (114509558): S-phase kinase-associated protein 1 [K03094]
- 114508802: LOW QUALITY PROTEIN: S-phase kinase-associated protein 1-like [K03094]
- BTRC (114496409): F-box/WD repeat-containing protein 1A isoform X3 [K03362]
- FBXW11 (114509949): F-box/WD repeat-containing protein 11 isoform X1 [K03362]
- SKP2 (114497743): S-phase kinase-associated protein 2 [K03875]
- FBXW7 (114502341): F-box/WD repeat-containing protein 7 isoform X2 [K10260]
- FBXO2 (114497437): F-box only protein 2 [K10099]
- FBXO4 (114502408): F-box only protein 4 [K10291]
- CUL2 (114491700): LOW QUALITY PROTEIN: cullin-2 [K03870]
- 114506818: LOW QUALITY PROTEIN: cullin-2-like [K03870]
- 114498733: LOW QUALITY PROTEIN: elongin-C-like [K03872]
- ELOC (114501631): elongin-C [K03872]
- ELOB (114495631): elongin-B isoform X1 [K03873]
- VHL (114501672): von Hippel-Lindau disease tumor suppressor [K03871]
- 114501724: von Hippel-Lindau disease tumor suppressor-like [K03871]
- CUL3 (114495682): cullin-3 isoform X1 [K03869]
- KEAP1 (114502426): kelch-like ECH-associated protein 1 isoform X1 [K10456]
- KLHL13 (114504720): kelch-like protein 13 isoform X2 [K10447]
- KLHL9 (114493517): kelch-like protein 9 [K10447]
- RHOBTB2 (114502636): rho-related BTB domain-containing protein 2 [K07868]
- RHOBTB1 (114496452): rho-related BTB domain-containing protein 1 [K07868]
- CUL4B (114505306): cullin-4B isoform X7 [K10609]
- CUL4A (114508469): cullin-4A [K10609]
- DDB1 (114500273): DNA damage-binding protein 1 [K10610]
- DDB2 (114499000): DNA damage-binding protein 2 isoform X1 [K10140]
- ERCC8 (114509409): DNA excision repair protein ERCC-8 isoform X1 [K10570]
- DET1 (114488562): DET1 homolog isoform X1 [K10571]
- RNF7 (114502116): RING-box protein 2 isoform X1 [K10611]
- 114493325: RING-box protein 2-like [K10611]
- CUL5 (114498538): cullin-5 [K10612]
- SOCS1 (114500939): suppressor of cytokine signaling 1 [K04694]
- SOCS3 (114503090): suppressor of cytokine signaling 3 [K04696]
- CUL7 (114494617): cullin-7 isoform X1 [K10613]
- FBXW8 (114509748): LOW QUALITY PROTEIN: F-box/WD repeat-containing protein 8 [K10264]
- ANAPC11 (114502686): anaphase-promoting complex subunit 11 isoform X2 [K03358]
- ANAPC2 (114501613): anaphase-promoting complex subunit 2 [K03349]
- CDC20 (114497762): cell division cycle protein 20 homolog [K03363]
- FZR1 (114502383): fizzy-related protein homolog isoform X1 [K03364]
- ANAPC1 (114498619): anaphase-promoting complex subunit 1 isoform X1 [K03348]
- CDC27 (114504176): cell division cycle protein 27 homolog isoform X3 [K03350]
- ANAPC4 (114492243): anaphase-promoting complex subunit 4 isoform X1 [K03351]
- ANAPC5 (114509269): LOW QUALITY PROTEIN: anaphase-promoting complex subunit 5 [K03352]
- CDC16 (114508686): cell division cycle protein 16 homolog isoform X2 [K03353]
- ANAPC7 (114509765): LOW QUALITY PROTEIN: anaphase-promoting complex subunit 7 [K03354]
- CDC23 (114509196): cell division cycle protein 23 homolog isoform X1 [K03355]
- ANAPC10 (114503015): anaphase-promoting complex subunit 10 [K03357]
- CDC26 (114503201): anaphase-promoting complex subunit CDC26 [K03359]
- 114515301: anaphase-promoting complex subunit 13-like [K12456]
- ANAPC13 (114501562): anaphase-promoting complex subunit 13 [K12456]
- ANAPC15 (114498645): anaphase-promoting complex subunit 15 isoform X1 [K25228]
- ANAPC16 (114496111): anaphase-promoting complex subunit 16 isoform X1 [K25229]

## Related pathways
- Proteasome
